Organism: Setaria viridis
Source: MapMan bin assignment (PLAZA 5.0)

Genes assigned to this bin (1):
- LOC117860827 (probable UDP-N-acetylglucosamine--peptide N-acetylglucosaminyltransferase SPINDLY)

MapMan bin: Protein modification > glycosylation > O-linked glycosylation > serine/threonine O-linked glycosylation > O-fucosyltransferase (SPY)
Identifier: 18.1.2.2.1
Parent bin: Protein modification > glycosylation > O-linked glycosylation > serine/threonine O-linked glycosylation
